# Furfural degradation - Blastococcus sp. PRF04-17
KEGG pathway blap00365
Organism: Blastococcus sp. PRF04-17 (Prokaryotes > Bacteria > Actinomycetota > Blastococcus)
Projected from a reference pathway through KEGG orthologs, so not all of it need apply to this organism.
Class: Metabolism > Xenobiotics biodegradation and metabolism

Reactions
* 2-Furoate => 2-Furoyl-CoA. ATP + 2-Furoate + CoA <=> AMP + Diphosphate + 2-Furoyl-CoA (R02986, EC 6.2.1.31). Catalysed by 2-furoate---CoA ligase: MVA48_10735.
* 2-Furoyl-CoA => S-(5-Hydroxy-2-furoyl)-CoA. 2-Furoyl-CoA + Acceptor + H2O <=> S-(5-Hydroxy-2-furoyl)-CoA + Reduced acceptor (R02987, EC 1.3.99.8). Catalysed by 2-furoyl-CoA dehydrogenase large subunit: MVA48_10745; 2-furoyl-CoA dehydrogenase FAD binding subunit: MVA48_02295, MVA48_10755.
* 2-Oxoglutaryl-CoA => 2-Oxoglutarate. 2-Oxoglutaryl-CoA + H2O <=> 2-Oxoglutarate + CoA (R10210). Catalysed by 2-oxoglutaroyl-CoA hydrolase: MVA48_10750.
